AGORA2 Herbaspirillum huttiense subsp putei IAM 15032: Terpenoid backbone biosynthesis
Organism: Herbaspirillum huttiense subsp putei IAM 15032
18 reactions and 11 genes.
Reactions are grouped by the subsystem they have in other AGORA2 strains.

reaction | equation | compartment | EC | gene rule | PMID
1-deoxy-D-xylulose 5-phosphate synthase | Glyceraldehyde 3-phosphate + H+ + Pyruvate -> CO2 + 1-deoxy-D-xylulose 5-phosphate | cytoplasm | 4.1.3.37 | Herbaspirillum_huttiense_subsp_putei_IAM_15032__.RAST.CDS.2410 | -
1-deoxy-D-xylulose reductoisomerase, reversible | 1-deoxy-D-xylulose 5-phosphate + H+ + NADPH <-> 2-C-methyl-D-erythritol 4-phosphate + NADP+ | cytoplasm | 1.1.1.267 | Herbaspirillum_huttiense_subsp_putei_IAM_15032__.RAST.CDS.709 | -
2-C-methyl-D-erythritol 4-phosphate cytidylyltransferase | 2-C-methyl-D-erythritol 4-phosphate + CTP + H+ -> 4-(cytidine 5-diphospho)-2-C-methyl-D-erythritol + Diphosphate | cytoplasm | 2.7.7.60 | Herbaspirillum_huttiense_subsp_putei_IAM_15032__.RAST.CDS.3764 | -
4-(cytidine 5-diphospho)-2-C-methyl-D-erythritol kinase | 4-(cytidine 5-diphospho)-2-C-methyl-D-erythritol + ATP -> 2-phospho-4-(cytidine 5-diphospho)-2-C-methyl-D-erythritol + ADP + H+ | cytoplasm | 2.7.1.148 | Herbaspirillum_huttiense_subsp_putei_IAM_15032__.RAST.CDS.4747 | -
2-C-methyl-D-erythritol 2,4-cyclodiphosphate synthase | 2-phospho-4-(cytidine 5-diphospho)-2-C-methyl-D-erythritol -> 2-C-methyl-D-erythritol 2,4-cyclodiphosphate + CMP | cytoplasm | 4.6.1.12 | Herbaspirillum_huttiense_subsp_putei_IAM_15032__.RAST.CDS.3763 | -
2C-methyl-D-erythritol 2,4 cyclodiphosphate dehydratase | 2-C-methyl-D-erythritol 2,4-cyclodiphosphate + NADH -> 1-hydroxy-2-methyl-2-(E)-butenyl 4-diphosphate + H2O + NAD+ | cytoplasm | 1.17.7.1 | Herbaspirillum_huttiense_subsp_putei_IAM_15032__.RAST.CDS.3543 | -
1-hydroxy-2-methyl-2-(E)-butenyl 4-diphosphate reductase (dmpp) | 1-hydroxy-2-methyl-2-(E)-butenyl 4-diphosphate + H+ + NADH -> Dimethylallyl diphosphate + H2O + NAD+ | cytoplasm | 1.17.1.2 | Herbaspirillum_huttiense_subsp_putei_IAM_15032__.RAST.CDS.3425 | -
4-hydroxy-3-methylbut-2-enyl diphosphate reductase (NADP), reversible | 1-hydroxy-2-methyl-2-(E)-butenyl 4-diphosphate + H+ + NADPH <-> Dimethylallyl diphosphate + H2O + NADP+ | cytoplasm | 1.17.1.2 | Herbaspirillum_huttiense_subsp_putei_IAM_15032__.RAST.CDS.3425 | -
1-hydroxy-2-methyl-2-(E)-butenyl 4-diphosphate reductase (ipdp) | 1-hydroxy-2-methyl-2-(E)-butenyl 4-diphosphate + H+ + NADH -> H2O + Isopentenyl diphosphate + NAD+ | cytoplasm | 1.17.1.2 | Herbaspirillum_huttiense_subsp_putei_IAM_15032__.RAST.CDS.3425 | -
geranylgeranyltranstransferase | 2-trans,6-trans,10-trans-geranylgeranyl diphosphate(3-) + Isopentenyl diphosphate -> all-trans-Pentaprenyl diphosphate + Diphosphate | cytoplasm | 2.5.1.81 | Herbaspirillum_huttiense_subsp_putei_IAM_15032__.RAST.CDS.69 | -
trans-pentaprenyltranstransferase | Isopentenyl diphosphate + all-trans-Pentaprenyl diphosphate -> all-trans-Hexaprenyl diphosphate + Diphosphate | cytoplasm | 2.5.1.90 | Herbaspirillum_huttiense_subsp_putei_IAM_15032__.RAST.CDS.69 | -
trans-hexaprenyltranstransferase | all-trans-Hexaprenyl diphosphate + Isopentenyl diphosphate -> all-trans-Heptaprenyl diphosphate + Diphosphate | cytoplasm | 2.5.1.30 | Herbaspirillum_huttiense_subsp_putei_IAM_15032__.RAST.CDS.69 | -
all-trans-Heptaprenyltransferase | all-trans-Heptaprenyl diphosphate + Isopentenyl diphosphate -> all-trans-Octaprenyl diphosphate + Diphosphate | cytoplasm | 2.5.1.90 | Herbaspirillum_huttiense_subsp_putei_IAM_15032__.RAST.CDS.69 | -
isopentenyl-diphosphateNAD(P)+ oxidoreductase | 1-hydroxy-2-methyl-2-(E)-butenyl 4-diphosphate + H+ + NADPH -> H2O + Isopentenyl diphosphate + NADP+ | cytoplasm | 1.17.1.2 | Herbaspirillum_huttiense_subsp_putei_IAM_15032__.RAST.CDS.3425 | -
geranylgeranyltransferase | 2 2-trans,6-trans,10-trans-geranylgeranyl diphosphate(3-) <-> Prephytoene diphosphate + Diphosphate | cytoplasm | 2.5.1.32 | Herbaspirillum_huttiense_subsp_putei_IAM_15032__.RAST.CDS.1926 or Herbaspirillum_huttiense_subsp_putei_IAM_15032__.RAST.CDS.1928 | -
geranylgeranyltransferase | Prephytoene diphosphate <-> Phytoene + Diphosphate | cytoplasm | 2.5.1.32 | Herbaspirillum_huttiense_subsp_putei_IAM_15032__.RAST.CDS.1926 or Herbaspirillum_huttiense_subsp_putei_IAM_15032__.RAST.CDS.1928 | -
geranylgeranyltransferase | Prephytoene diphosphate <-> 15-cis-Phytoene + Diphosphate | cytoplasm | 2.5.1.32 | Herbaspirillum_huttiense_subsp_putei_IAM_15032__.RAST.CDS.1926 or Herbaspirillum_huttiense_subsp_putei_IAM_15032__.RAST.CDS.1928 | -
solanesyl-diphosphate:4-hydroxybenzoate nonaprenyltransferase | 4-hydroxybenzoate + all-trans-Nonaprenyl diphosphate; solanesyl diphosphate <-> Nonaprenyl-4-hydroxybenzoate + Diphosphate | cytoplasm | - | Herbaspirillum_huttiense_subsp_putei_IAM_15032__.RAST.CDS.2443 | -

Genes: Herbaspirillum_huttiense_subsp_putei_IAM_15032__.RAST.CDS.4747, Herbaspirillum_huttiense_subsp_putei_IAM_15032__.RAST.CDS.3425, Herbaspirillum_huttiense_subsp_putei_IAM_15032__.RAST.CDS.709, Herbaspirillum_huttiense_subsp_putei_IAM_15032__.RAST.CDS.2410, Herbaspirillum_huttiense_subsp_putei_IAM_15032__.RAST.CDS.1926, Herbaspirillum_huttiense_subsp_putei_IAM_15032__.RAST.CDS.1928, Herbaspirillum_huttiense_subsp_putei_IAM_15032__.RAST.CDS.69, Herbaspirillum_huttiense_subsp_putei_IAM_15032__.RAST.CDS.3543, Herbaspirillum_huttiense_subsp_putei_IAM_15032__.RAST.CDS.3763, Herbaspirillum_huttiense_subsp_putei_IAM_15032__.RAST.CDS.3764, Herbaspirillum_huttiense_subsp_putei_IAM_15032__.RAST.CDS.2443